MapMan bin: Solute transport > carrier-mediated transport > nucleoside transporter (ENT)
Species: Calamus simplicifolius
Database: MapMan bin assignment (PLAZA 5.0)
Identifier: 24.2.16
Parent bin: Solute transport > carrier-mediated transport

Genes assigned to this bin (14):
CALSI_Maker00002268, CALSI_Maker00022889, CALSI_Maker00019753, CALSI_Maker00023538, CALSI_Maker00016383, CALSI_Maker00036892, CALSI_Maker00037170, CALSI_Maker00012144, CALSI_Maker00026937, CALSI_Maker00021621, CALSI_Maker00014659, CALSI_Maker00019752, CALSI_Maker00019748, CALSI_Maker00006519
